Glutathione biosynthesis in Corallococcus llansteffanensis

Class: Sulfur metabolism. Proteins placed by automatic annotation (unreviewed entries).

Sub-pathway: glutathione from L-cysteine and L-glutamate
Step 2 of 2: glutathione synthase (EC 6.3.2.3). Genes: gshB (D7V93_38520, A0A3A8NCF2)
  gamma-L-glutamyl-L-cysteine + glycine + ATP = glutathione + ADP + phosphate + H(+) [RHEA:13557]
